# Acarbose and validamycin biosynthesis - Sulfurospirillum diekertiae SL2-1
KEGG pathway suls00525
Organism: Sulfurospirillum diekertiae SL2-1 (Prokaryotes > Bacteria > Campylobacterota > Sulfurospirillum)
Derived from the reference map by orthology, which does not show that the pathway is active here.
Class: Metabolism > Biosynthesis of other secondary metabolites

## Reactions
  D-Glucose 1-phosphate => dTDP-glucose. dTTP + D-Glucose 1-phosphate <=> Diphosphate + dTDP-glucose (R02328, EC 2.7.7.24). Catalysed by glucose-1-phosphate thymidylyltransferase: Sdiek1_2306.
  dTDP-glucose => dTDP-4-oxo-6-deoxy-D-glucose. dTDP-glucose <=> dTDP-4-oxo-6-deoxy-D-glucose + H2O (R06513, EC 4.2.1.46). Catalysed by dTDP-glucose 4,6-dehydratase: Sdiek1_2305.
